MapMan bin: Protein homeostasis > ubiquitin-proteasome system > 26S proteasome > regulation
Species: Marchantia polymorpha
Database: MapMan bin assignment (MapMan store resource 538)
Identifier: 19.2.5.3
Parent bin: Protein homeostasis > ubiquitin-proteasome system > 26S proteasome
Child terms with annotated genes: Protein homeostasis > ubiquitin-proteasome system > 26S proteasome > regulation > regulatory protein (PTRE1) (1); Protein homeostasis > ubiquitin-proteasome system > 26S proteasome > regulation > assembly quality control factor (ECM29) (1)

Protein homeostasis > ubiquitin-proteasome system > 26S proteasome > regulation > regulatory protein (PTRE1) (1):
mapoly0013s0005

Protein homeostasis > ubiquitin-proteasome system > 26S proteasome > regulation > assembly quality control factor (ECM29) (1):
- mapoly0009s0155
